CTP biosynthesis via de novo pathway in Atlanticothrix silvestris CENA357

Class: Pyrimidine metabolism. Proteins placed by automatic annotation (unreviewed entries).

Sub-pathway: UDP from UMP (UMPK route)
Step 1 of 1: UMP kinase (EC 2.7.4.22). Genes: pyrH (I8751_06890, A0A8J7L0J1)
  UMP + ATP = UDP + ADP [RHEA:24400]

Sub-pathway: CTP from UDP
Step 2 of 2: CTP synthase (glutamine hydrolyzing) (EC 6.3.4.2). Genes: pyrG (I8751_06410, A0A8J7H908)
  UTP + L-glutamine + ATP + H2O = CTP + L-glutamate + ADP + phosphate + 2 H(+) [RHEA:26426]
  UTP + NH4(+) + ATP = CTP + ADP + phosphate + 2 H(+) [RHEA:16597]
  L-glutamine + H2O = L-glutamate + NH4(+) [RHEA:15889]
